Transport, Outer Membrane Porin in Saccharomonospora xinjiangensis XJ 54
Subsystem of EMBL GEMs Saccharomonospora xinjiangensis XJ 54, a genome-scale metabolic model of Saccharomonospora xinjiangensis XJ 54. It holds 61 reactions and 1 gene.
The model file names no subsystems; reactions are grouped by the subsystem or pathway that their identifiers have in BiGG, VMH, KEGG or MetaCyc, so a group may be only a fragment of its pathway.

1. Acetate transport via diffusion (extracellular to periplasm) (ACtex)
   Acetate [extracellular space] <=> Acetate [periplasm]
   Genes: WP_006238993.1

2. Adenine transport via diffusion (extracellular to periplasm) (ADEtex)
   Adenine [extracellular space] <=> Adenine [periplasm]

3. Agmatine transport via diffusion (extracellular to periplasm) (AGMtex)
   Agmatine [extracellular space] <=> Agmatine [periplasm]

4. Alpha-ketoglutarate transport via diffusion (extracellular to periplasm) (AKGtex)
   2-Oxoglutarate [extracellular space] <=> 2-Oxoglutarate [periplasm]

5. D-alanyl-D-alanine (DalaDala) transport via diffusion (extracellular to periplasm) (ALAALAtex)
   D-Alanyl-D-alanine [extracellular space] <=> D-Alanyl-D-alanine [periplasm]

6. L-arabinose transport via diffusion (extracellular to periplasm) (ARBtex)
   L-Arabinose [extracellular space] <=> L-Arabinose [periplasm]

7. Arsenite transport via diffusion (extracellular to periplasm) (ASO3tex)
   Arsenite [extracellular space] <=> Arsenite [periplasm]

8. Butanesulfonate transport via diffusion (extracellular to periplasm) (BUTSO3tex)
   Butanesulfonate [extracellular space] <=> Butanesulfonate [periplasm]
   Genes: WP_006238993.1

9. Butyrate transport via diffusion (extracellular to periplasm) (BUTtex)
   Butyrate (n-C4:0) [extracellular space] <=> Butyrate (n-C4:0) [periplasm]
   Genes: WP_006238993.1

10. Calcium (Ca+2) transport via diffusion (extracellular to periplasm) (CA2tex), EC 3.6.3.8
   Calcium [extracellular space] <=> Calcium [periplasm]
   Genes: WP_006238993.1

11. Cadmium (Cd+2) transport via diffusion (extracellular to periplasm) (CD2tex)
   Cadmium [extracellular space] <=> Cadmium [periplasm]
   Genes: WP_006238993.1

12. Choline transport via diffusion (extracellular to periplasm) (CHLtex)
   Choline [extracellular space] <=> Choline [periplasm]

13. Chloride (Cl-1) transport via diffusion (extracellular to periplasm) (CLtex)
   Chloride [extracellular space] <=> Chloride [periplasm]
   Genes: WP_006238993.1

14. CO2 transport via diffusion (extracellular to periplasm) (CO2tex)
   CO2 [extracellular space] <=> CO2 [periplasm]
   Genes: WP_006238993.1

15. Cobalt (Co+2) transport via diffusion (extracellular to periplasm) (COBALT2tex)
   Co2+ [extracellular space] <=> Co2+ [periplasm]
   Genes: WP_006238993.1

16. Copper (Cu+2) transport via diffusion (extracellular to periplasm) (CU2tex)
   Cu2+ [extracellular space] <=> Cu2+ [periplasm]
   Genes: WP_006238993.1

17. Copper (Cu+1) transport via diffusion (extracellular to periplasm) (CUtex)
   Cu+ [extracellular space] <=> Cu+ [periplasm]
   Genes: WP_006238993.1

18. L-cysteine transport via diffusion (extracellular to periplasm) (CYStex)
   L-Cysteine [extracellular space] <=> L-Cysteine [periplasm]

19. Decanoate transport via diffusion (extracellular to periplasm) (DCAtex)
   Decanoate (n-C10:0) [extracellular space] <=> Decanoate (n-C10:0) [periplasm]

20. Ethanol transport via diffusion (extracellular to periplasm) (ETOHtex)
   Ethanol [extracellular space] <=> Ethanol [periplasm]
   Genes: WP_006238993.1

21. Iron (II) transport via diffusion (extracellular to periplasm) (FE2tex)
   Fe2+ [extracellular space] <=> Fe2+ [periplasm]
   Genes: WP_006238993.1

22. Iron (III) transport via diffusion (extracellular to periplasm) (FE3tex)
   Fe3+ [extracellular space] <=> Fe3+ [periplasm]
   Genes: WP_006238993.1

23. Formate transport via diffusion (extracellular to periplasm) (FORtex)
   Formate [extracellular space] <=> Formate [periplasm]
   Genes: WP_006238993.1

24. Fumarate transport via diffusion (extracellular to periplasm) (FUMtex)
   Fumarate [extracellular space] <=> Fumarate [periplasm]

25. Glycero-3-phosphoethanolamine transport via diffusion (extracellular to periplasm) (G3PEtex)
   Sn-Glycero-3-phosphoethanolamine [extracellular space] <=> Sn-Glycero-3-phosphoethanolamine [periplasm]

26. Glucose transport via diffusion (extracellular to periplasm) (GLCtex)
   D-Glucose [extracellular space] <=> D-Glucose [periplasm]

27. D-glucuronat transport via diffusion (extracellular to periplasm) (GLCURtex)
   D-Glucuronate [extracellular space] <=> D-Glucuronate [periplasm]
   Genes: WP_006238993.1

28. Glycerol transport via diffusion (extracellular to periplasm) (GLYCtex)
   Glycerol [extracellular space] <=> Glycerol [periplasm]
   Genes: WP_006238993.1

29. H2O transport via diffusion (extracellular to periplasm) (H2Otex)
   H2O [extracellular space] <=> H2O [periplasm]
   Genes: WP_006238993.1 (can also be spontaneous)

30. Hydrogen transport via diffusion (extracellular to periplasm) (H2tex)
   H2 [extracellular space] <=> H2 [periplasm]
   Genes: WP_006238993.1

31. Proton transport via diffusion (extracellular to periplasm) (Htex)
   H+ [extracellular space] <=> H+ [periplasm]
   Genes: WP_006238993.1

32. Hypoxanthine transport via diffusion (extracellular to periplasm) (HYXNtex)
   Hypoxanthine [extracellular space] <=> Hypoxanthine [periplasm]
   Genes: WP_006238993.1

33. L-isoleucine transport via diffusion (extracellular to periplasm) (ILEtex)
   L-Isoleucine [extracellular space] <=> L-Isoleucine [periplasm]
   Genes: WP_006238993.1

34. Inositol transport via diffusion (extracellular to periplasm) (INSTtex)
   Myo-Inositol [extracellular space] <=> Myo-Inositol [periplasm]

35. Potassium transport via diffusion (extracellular to periplasm) (Ktex)
   Potassium [extracellular space] <=> Potassium [periplasm]
   Genes: WP_006238993.1

36. L-leucine transport via diffusion (extracellular to periplasm) (LEUtex)
   L-Leucine [extracellular space] <=> L-Leucine [periplasm]
   Genes: WP_006238993.1

37. L-lysine transport via diffusion (extracellular to periplasm) (LYStex)
   L-Lysine [extracellular space] <=> L-Lysine [periplasm]
   Genes: WP_006238993.1

38. D-Malate transport via diffusion (extracellular to periplasm) (MALDtex)
   D-Malate [extracellular space] <=> D-Malate [periplasm]

39. Malate transport via diffusion (extracellular to periplasm) (MALtex)
   L-Malate [extracellular space] <=> L-Malate [periplasm]

40. Melibiose transport via diffusion (extracellular to periplasm) (MELIBtex)
   Melibiose [extracellular space] <=> Melibiose [periplasm]

41. Methanol transport via diffusion (extracellular to periplasm) (MEOHtex)
   Methanol [extracellular space] <=> Methanol [periplasm]
   Genes: WP_006238993.1

42. Magnesium (Mg+2) transport via diffusion (extracellular to periplasm) (MG2tex)
   Magnesium [extracellular space] <=> Magnesium [periplasm]
   Genes: WP_006238993.1

43. Manganese (Mn+2) transport via diffusion (extracellular to periplasm) (MNtex)
   Mn2+ [extracellular space] <=> Mn2+ [periplasm]
   Genes: WP_006238993.1

44. Molybdate transport via diffusion (extracellular to periplasm) (MOBDtex)
   Molybdate [extracellular space] <=> Molybdate [periplasm]
   Genes: WP_006238993.1

45. Methanesulfonate transport via diffusion (extracellular to periplasm) (MSO3tex)
   Methanesulfonate [extracellular space] <=> Methanesulfonate [periplasm]
   Genes: WP_006238993.1

46. Sodium transport via diffusion (extracellular to periplasm) (NAtex)
   Sodium [extracellular space] <=> Sodium [periplasm]
   Genes: WP_006238993.1

47. Ammonia transport via diffusion (extracellular to periplasm) (NH4tex)
   Ammonium [extracellular space] <=> Ammonium [periplasm]
   Genes: WP_006238993.1 (can also be spontaneous)

48. Nickel transport via diffusion (extracellular to periplasm) (NI2tex)
   Nickel [extracellular space] <=> Nickel [periplasm]
   Genes: WP_006238993.1

49. Nitrite transport via diffusion (extracellular to periplasm) (NO2tex)
   Nitrite [extracellular space] <=> Nitrite [periplasm]
   Genes: WP_006238993.1

50. Nitrate transport via diffusion (extracellular to periplasm) (NO3tex)
   Nitrate [extracellular space] <=> Nitrate [periplasm]
   Genes: WP_006238993.1

51. Octanoate transport via diffusion (extracellular to periplasm) (OCTAtex)
   Octanoate (n-C8:0) [extracellular space] <=> Octanoate (n-C8:0) [periplasm]

52. Phosphate transport via diffusion (extracellular to periplasm) (PItex)
   Phosphate [extracellular space] <=> Phosphate [periplasm]
   Genes: WP_006238993.1

53. Propionate transport via diffusion (PPAtex)
   Propionate (n-C3:0) [extracellular space] <=> Propionate (n-C3:0) [periplasm]
   Genes: WP_006238993.1

54. Pyruvate transport via diffusion (extracellular to periplasm) (PYRtex)
   Pyruvate [extracellular space] <=> Pyruvate [periplasm]
   Genes: WP_006238993.1

55. Shikimate transport via diffusion (extracellular to periplasm) (SKMtex)
   Shikimate [extracellular space] <=> Shikimate [periplasm]

56. Sulfate transport via diffusion (extracellular to periplasm) (SO4tex)
   Sulfate [extracellular space] <=> Sulfate [periplasm]
   Genes: WP_006238993.1

57. D-tartrate transport via diffusion (extracellular to periplasm) (TARTRDtex)
   D-tartrate [extracellular space] <=> D-tartrate [periplasm]

58. L-threonine transport via diffusion (extracellular to periplasm) (THRtex)
   L-Threonine [extracellular space] <=> L-Threonine [periplasm]

59. Uracil transport via diffusion (extracellular to periplasm) (URAtex)
   Uracil [extracellular space] <=> Uracil [periplasm]

60. L-valine transport via diffusion (extracellular to periplasm) (VALtex)
   L-Valine [extracellular space] <=> L-Valine [periplasm]
   Genes: WP_006238993.1

61. Zinc (Zn+2) transport via diffusion (extracellular to periplasm) (Zn2tex)
   Zinc [extracellular space] <=> Zinc [periplasm]
   Genes: WP_006238993.1